Organism: Domibacillus aminovorans. Proteins placed by automatic annotation (unreviewed entries).

Other members. Genes: efp (AWH49_05405, A0A177KXR6)

Pathway: polypeptide chain elongation (protein biosynthesis) in Domibacillus aminovorans.
